Prephenate biosynthesis in Apophysomyces ossiformis

Class: Metabolic intermediate biosynthesis. Proteins placed by automatic annotation (unreviewed entries).

Sub-pathway: prephenate from chorismate
Step 1 of 1: chorismate mutase (EC 5.4.99.5). Genes: ARO7 (EC973_005013, A0A8H7ELG1)
  chorismate = prephenate [RHEA:13897]
Step 1 of 1: chorismate mutase (EC 5.4.99.5); prephenate dehydratase (EC 4.2.1.51). Genes: EC973_003074 (A0A8H7BM51)
  chorismate = prephenate [RHEA:13897]
  prephenate + H(+) = 3-phenylpyruvate + CO2 + H2O [RHEA:21648]
